Disease: bronchiectasis and nasal polyposis
Species: Mus musculus
Database: Rat Genome Database disease ontology annotations
Description: A respiratory system disease characterized by bronchiectasis, chronic infection of the airways, pronounced chronic rhinosinusitis, and nasal polyposis that has material basis in homozygous or compound heterozygous mutation in the WFDC2 gene on chromosome 20q13.
Identifier: DOID:0070851
Synonyms: BENP
Parent terms: is a autosomal recessive disease; is a Nasal Polyps; is a bronchiectasis
Evidence codes: ISO sequence orthology

Genes annotated directly (1):
- Wfdc2 (WAP four-disulfide core domain 2): ISO from OMIM; ISO from ClinVar PMID:25741868
